Organism: Borborobacter arsenicus. Proteins placed by automatic annotation (unreviewed entries).

Member: enoyl-[acyl-carrier-protein] reductase (NADH) (EC 1.3.1.9). Genes: fabI (EET67_13920, A0A432V516), fabI (EET67_03160, A0A432VAG2)
  a 2,3-saturated acyl-[ACP] + NAD(+) = a (2E)-enoyl-[ACP] + NADH + H(+) [RHEA:10240]
Member: beta-ketoacyl-[acyl-carrier-protein] synthase III (EC 2.3.1.180). Genes: fabH (EET67_05870, A0A432V8X3)
  malonyl-[ACP] + acetyl-CoA + H(+) = 3-oxobutanoyl-[ACP] + CO2 + CoA [RHEA:12080]
Member: 3-hydroxyacyl-[acyl-carrier-protein] dehydratase (EC 4.2.1.59); trans-2-decenoyl-[acyl-carrier-protein] isomerase (EC 5.3.3.14). Genes: fabA (EET67_03170, A0A432VAQ0)
  a (3R)-hydroxyacyl-[ACP] = a (2E)-enoyl-[ACP] + H2O [RHEA:13097]
  (3R)-hydroxydecanoyl-[ACP] = (2E)-decenoyl-[ACP] + H2O [RHEA:41860]
  (2E)-decenoyl-[ACP] = (3Z)-decenoyl-[ACP] [RHEA:23568]
Member: 3-oxoacyl-[acyl-carrier-protein] reductase (EC 1.1.1.100). Genes: fabG (EET67_17965, A0A432V2J4)
  a (3R)-hydroxyacyl-[ACP] + NADP(+) = a 3-oxoacyl-[ACP] + NADPH + H(+) [RHEA:17397]
Member: beta-ketoacyl-[acyl-carrier-protein] synthase I (EC 2.3.1.41); beta-ketoacyl-[acyl-carrier-protein] synthase II (EC 2.3.1.179). Genes: fabF (EET67_17975, A0A432V2T8)
  a fatty acyl-[ACP] + malonyl-[ACP] + H(+) = a 3-oxoacyl-[ACP] + holo-[ACP] + CO2 [RHEA:22836]
  (9Z)-hexadecenoyl-[ACP] + malonyl-[ACP] + H(+) = 3-oxo-(11Z)-octadecenoyl-[ACP] + holo-[ACP] + CO2 [RHEA:55040]
Other members. Genes: acpP (EET67_17970, A0A432V2J8), EET67_05950 (A0A432V913)

Pathway: fatty acid biosynthesis (lipid metabolism) in Borborobacter arsenicus.
